Organism: Zea mays
Source: MapMan bin assignment (MapMan store resource 537)

Genes assigned to this bin (18):
LOC100191437 LOC100272337 LOC100304392 LOC103629239 LOC103630515 LOC103633155 LOC103635794 LOC103636558 LOC103637225 LOC103647136 LOC103650315 LOC103651657 LOC103653125 LOC103654658 LOC109939170 Zm00001d044626 Zm00001d044627 Zm00001d050509

MapMan bin: Solute transport > carrier-mediated transport > CPA superfamily > CPA-2 family > proton:monovalent cation antiporter (CHX)
Identifier: 24.2.8.2.1
Parent bin: Solute transport > carrier-mediated transport > CPA superfamily > CPA-2 family
